# Coenzyme metabolism > iron-sulfur cluster assembly machinery > mitochondrial ISC system > assembly phase > cysteine desulfurase (NFS1)

Organism: Spirodela polyrhiza
Source: MapMan bin assignment (MapMan store resource 545)

Genes assigned to this bin (1):
- spipo2g0108400

Identifier: 7.11.2.1.1
Parent bin: Coenzyme metabolism > iron-sulfur cluster assembly machinery > mitochondrial ISC system > assembly phase
